Organism: Arabidopsis thaliana
Source: MapMan bin assignment (PLAZA 5.0)

Genes assigned to this bin (1):
- PSL4 (calmodulin-binding protein)

MapMan bin: Protein modification > glycosylation > N-linked glycosylation > complex N-glycan maturation > class-II glucosidase II heterodimer > subunit beta
Identifier: 18.1.1.6.2.2
Parent bin: Protein modification > glycosylation > N-linked glycosylation > complex N-glycan maturation > class-II glucosidase II heterodimer
